Pyrimidine biosynthesis in Chroococcidiopsis thermalis PCC 7203

Genome GCF_000317125.1 (Cyanobacteriota); 9 of 10 orthologous groups present.

- PyrB, Asparta (COG0540; Hte carbamoyltransferase, catalytic subunit): CHRO_RS16980 (WP_015155467.1, 351 aa)
- AllB, Dihydroorotase (COG0044; EC 3.5.2.3): CHRO_RS26220 (WP_015157257.1, 442 aa), CHRO_RS26230 (WP_015157259.1, 447 aa)
  (S)-dihydroorotate + H2O = N-carbamoyl-L-aspartate + H(+)
- PyrD, Dihydroorotate dehydrogenase (COG0167; EC 1.3.5.2): CHRO_RS21550 (WP_015156340.1, 343 aa), CHRO_RS23805 (WP_015156785.1, 384 aa)
  (S)-dihydroorotate + a quinone = orotate + a quinol
- PyrE, Orotate phosphoribosyltransferase (COG0461; EC 2.4.2.10): CHRO_RS04425 (WP_015152980.1, 191 aa), CHRO_RS10930 (WP_015154267.1, 483 aa)
  orotidine 5'-phosphate + diphosphate = orotate + 5-phospho-alpha-D-ribose 1-diphosphate
- PyrF, Orotidine-5'-phosphate decarboxylase (COG0284; EC 4.1.1.23): CHRO_RS10930 (WP_015154267.1, 483 aa), CHRO_RS14665 (WP_015155007.1, 236 aa)
  orotidine 5'-phosphate + H(+) = UMP + CO2
- Adk, Adenylate kinase (COG0563; EC 2.7.4.3): CHRO_RS00875 (WP_015152283.1, 188 aa)
  AMP + ATP = 2 ADP
- PyrH, Uridylate kinase (COG0528; EC 2.7.4.22): CHRO_RS25740 (WP_041463533.1, 242 aa)
  UMP + ATP = UDP + ADP
- Ndk, Nucleoside diphosphate kinase (COG0105; EC 2.7.4.6): CHRO_RS14590 (WP_015154992.1, 157 aa)
  (1) a ribonucleoside 5'-diphosphate + ATP = a ribonucleoside 5'-triphosphate + ADP. (2) a 2'-deoxyribonucleoside 5'-diphosphate + ATP = a 2'-deoxyribonucleoside 5'-triphosphate + ADP
- PyrG, CTP synthase (UTP-ammonia lyase) (COG0504; EC 6.3.4.2): CHRO_RS23030 (WP_015156635.1, 545 aa)
  UTP + L-glutamine + ATP + H2O = CTP + L-glutamate + ADP + phosphate + 2 H(+)
Not found in this genome: PyrC (COG0418)
